16bestgem Scytosiphon promiscuus MALE: L-isoleucine biosynthesis III
Organism: Scytosiphon promiscuus
4 reactions and 8 genes.

1. 2-aceto-2-hydroxy-butyrate synthase
   H+ + pyruvate + 2-oxobutanoate → (S)-2-aceto-2-hydroxybutanoate + CO2  (cytosol)
   Genes: S_promiscuus_M_contig3_9207_1

2. ketol-acid reductoisomerase (2-Acetolactate)
   H+ + (S)-2-aceto-2-hydroxybutanoate + NADPH → (R)-2,3-dihydroxy-3-methylpentanoate + NADP+  (cytosol)
   Genes: (S_promiscuus_M_contig15_3405_1) or (S_promiscuus_M_contig22_6426_1)

3. 2,3-Dihydroxy-3-methylvalerate dehydratase
   (R)-2,3-dihydroxy-3-methylpentanoate → (3S)-3-methyl-2-oxopentanoate + H2O  (cytosol)
   Genes: S_promiscuus_M_contig47_13944_1

4. L-Isoleucine:2-oxoglutarate aminotransferase
   L-isoleucine + 2-oxoglutarate ⇌ L-glutamate + (3S)-3-methyl-2-oxopentanoate  (cytosol)
   Genes: (S_promiscuus_M_contig5_14440_1 and S_promiscuus_M_contig5_14449_1) or (S_promiscuus_M_contig5_14450_1) or (S_promiscuus_M_contig8_18279_1) or (S_promiscuus_M_contig5_14449_1) or (S_promiscuus_M_contig5_14440_1)